Regulation of seed germination and coleoptile growth under submergence and normal gravity environment

Organism: Arabidopsis thaliana
Source: Plant Reactome R-ATH-9826782; GO: gravitropism (GO:0009630)

Inferred computationally, by protein orthology, from the curated rice pathway; names of forms and residue numbers follow that pathway's proteins.

Parent pathway: Gravitropism under normal or artificial gravity environments

Steps (the source gives no order; links and order are inferred where one step's product is used by another):

Step 1. Expression of OSTCP18
Outputs: Homologues of OSTCP18
Takes place in: nucleoplasm
Where:
  Homologues of OSTCP18 = any of TCP17, TCP5
Next: step 2

Step 2. Expression of OSERF66
Outputs: ERF71
Takes place in: nucleoplasm
Positive regulators: Homologues of OSTCP18
Next: step 7

Step 3. Expression of EREBP129
Outputs: EREBP129 (EDF3)
Takes place in: nucleoplasm
Next: step 7

Step 4. Expression of OSH1
Outputs: KNAT1
Takes place in: nucleoplasm
Next: step 13

Step 5. Expression of OSH15
Outputs: OSH15 (KNAT1)
Takes place in: nucleoplasm
Next: step 7

Step 6. Expression of PCF8
Outputs: Homologues of PCF8
Takes place in: nucleoplasm
Where:
  Homologues of PCF8 = any of PCF8 (TCP24), PCF8 (TCP2)
Next: step 7

Step 7. Expression of OSERF67
Outputs: ERF71
Takes place in: nucleoplasm
Positive regulators: ERF71 | EREBP129 (EDF3) | Homologues of PCF8 | OSH15 (KNAT1)

Step 8. Expression of OSNAC1
Outputs: Homologues of OsNAC2
Takes place in: nucleoplasm
Where:
  Homologues of OsNAC2 = any of NAC59, NAC6
Next: step 13

Step 9. Expression of OSWRKY71
Outputs: Homologues of Os06g0649000
Takes place in: nucleoplasm
Where:
  Homologues of Os06g0649000 = any of WRKY40, WRKY60, WRKY18
Next: step 13

Step 10. Expression of RERJ1
Outputs: RERJ1 (AT4G29930)
Takes place in: nucleoplasm
Next: step 11

Step 11. RERJ1 homodimerization
2 RERJ1 (AT4G29930) => RERJ1 homodimer
Takes place in: nucleoplasm
Where:
  RERJ1 homodimer = complex of 2 RERJ1 (AT4G29930)

Step 12. Expression of OSERF32
Outputs: Homologues of OSERF32
Takes place in: nucleoplasm
Where:
  Homologues of OSERF32 = any of AT3G60490, AT2G44940
Next: step 13

Step 13. Expression of OSBBX6
Outputs: Homologues of OsBBX6
Takes place in: nucleoplasm
Positive regulators: Homologues of DREB1G | Homologues of OSERF32 | KNAT1 | Homologues of OsNAC2 | Homologues of Os06g0649000
Where:
  Homologues of OsBBX6 = any of BZS1, BBX21
  Homologues of DREB1G = any of DREB1G (CBF4), DREB1G (DDF1), DREB1G (CBF1), DREB1G (DREB1A), DREB1G (CBF2), DREB1G (ddf2)

Step 14. Expression of OsJMJ-C4
Outputs: IBM1
Takes place in: nucleoplasm

Step 15. Expression of DCA1
Outputs: AT5G22920
Takes place in: nucleoplasm

Step 16. Expression of Os02g0646200
Outputs: Homologues of OsBBX6
Takes place in: nucleoplasm

Step 17. Expression of Os02g0713700
Outputs: Homologues of Os02g0713700
Takes place in: nucleoplasm
Where:
  Homologues of Os02g0713700 = any of AGF1, ESC, SOB3

Step 18. Expression of Os05g0589400
Outputs: AT5G56840
Takes place in: nucleoplasm

Step 19. Expression of OSERF20
Outputs: Homologues of OSERF20
Takes place in: nucleoplasm
Where:
  Homologues of OSERF20 = any of AT5G52020, AT1G12630

Step 20. Expression of OSCOL16
Outputs: Homologues of OSCOL16
Takes place in: nucleoplasm
Where:
  Homologues of OSCOL16 = any of BBX15, BBX14

Step 21. Expression of OSMYB2
Outputs: MYB112
Takes place in: nucleoplasm

Step 22. Expression of OSMYB48
Outputs: Homologues of OSMYB48
Takes place in: nucleoplasm
Where:
  Homologues of OSMYB48 = any of MYB59, MYB48

Step 23. Expression of OSMYB61
Outputs: Homologues of OsMYB61
Takes place in: nucleoplasm
Where:
  Homologues of OsMYB61 = any of MYB61, MYB50

Step 24. Expression of HSFB4A
Outputs: HSFB4A
Takes place in: nucleoplasm

Step 25. Expression of HOX12
Outputs: Homologues of HOX12/ OsGT1
Takes place in: nucleoplasm
Where:
  Homologues of HOX12/ OsGT1 = any of HOX12/ OsGT1 (HB53), HOX12/ OsGT1 (HB40), HOX12/ OsGT1 (ATHB-21)

Step 26. Expression of OsbHLH96
Outputs: Homologues of OsbHLH96
Takes place in: nucleoplasm
Where:
  Homologues of OsbHLH96 = any of AT5G65320, AT1G72210, AT1G22490

Step 27. Expression of OsYABBY6
Outputs: OsYABBY6 (YAB2)
Takes place in: nucleoplasm

Members (46): AGF1, AT1G12630, AT1G22490, AT1G72210, AT2G44940, AT3G60490, AT4G29930, AT5G22920, AT5G52020, AT5G56840, AT5G65320, ATHB-21, BBX14, BBX15, BBX21, BZS1, CBF1, CBF2, CBF4, DDF1, DREB1A, EDF3, ERF71, ESC, HB40, HB53, HSFB4, IBM1, KNAT1, MYB112, MYB48, MYB50, MYB59, MYB61, NAC59, NAC6, SOB3, TCP17, TCP2, TCP24, TCP5, WRKY18, WRKY40, WRKY60, YAB2, ddf2